NAD(+) biosynthesis in Candidatus Phytoplasma pini

Class: Cofactor biosynthesis. Proteins placed by automatic annotation (unreviewed entries).

Sub-pathway: NAD(+) from deamido-NAD(+) (L-Gln route)
Step 1 of 1: NAD(+) synthase (glutamine-hydrolyzing) (EC 6.3.5.1). Genes: qns (MDPP_00241, A0A559KJC5)
  deamido-NAD(+) + L-glutamine + ATP + H2O = L-glutamate + AMP + diphosphate + NAD(+) + H(+) [RHEA:24384]
